Regulon: maker-scaffold01006-snap-gene-0.25 targets (part 17 of 23)
Species: Castanea mollissima
Database: PlantRegMap

Genes with the motif in their promoter, continued:
maker-scaffold03865-snap-gene-0.18, maker-scaffold03868-snap-gene-0.16, maker-scaffold03869-augustus-gene-0.30, maker-scaffold03869-snap-gene-0.32, maker-scaffold03869-snap-gene-0.37, maker-scaffold03874-augustus-gene-0.8, maker-scaffold03875-snap-gene-0.16, maker-scaffold03880-augustus-gene-0.28, maker-scaffold03880-snap-gene-0.34, maker-scaffold03884-snap-gene-0.12, maker-scaffold03887-augustus-gene-0.19, maker-scaffold03890-augustus-gene-0.22, maker-scaffold03890-snap-gene-0.23, maker-scaffold03891-augustus-gene-0.20, maker-scaffold03892-augustus-gene-0.22, maker-scaffold03894-augustus-gene-0.10, maker-scaffold03899-augustus-gene-0.19, maker-scaffold03901-augustus-gene-0.19, maker-scaffold03904-augustus-gene-0.20, maker-scaffold03904-snap-gene-0.22, maker-scaffold03911-augustus-gene-0.9, maker-scaffold03913-snap-gene-0.24, maker-scaffold03914-augustus-gene-0.13, maker-scaffold03915-augustus-gene-0.25, maker-scaffold03923-augustus-gene-0.13,
maker-scaffold03923-snap-gene-0.15, maker-scaffold03923-snap-gene-0.17, maker-scaffold03928-snap-gene-0.21, maker-scaffold03930-augustus-gene-0.12, maker-scaffold03931-snap-gene-0.16, maker-scaffold03932-augustus-gene-0.25, maker-scaffold03935-augustus-gene-0.15, maker-scaffold03935-snap-gene-0.20, maker-scaffold03936-augustus-gene-0.15, maker-scaffold03940-augustus-gene-0.18, maker-scaffold03941-augustus-gene-0.24, maker-scaffold03941-snap-gene-0.30, maker-scaffold03942-augustus-gene-0.11, maker-scaffold03942-augustus-gene-0.12, maker-scaffold03942-snap-gene-0.16, maker-scaffold03944-snap-gene-0.26, maker-scaffold03945-augustus-gene-0.23, maker-scaffold03945-snap-gene-0.25, maker-scaffold03946-augustus-gene-0.15, maker-scaffold03946-snap-gene-0.16, maker-scaffold03949-snap-gene-0.9, maker-scaffold03952-augustus-gene-0.13, maker-scaffold03955-snap-gene-0.13, maker-scaffold03961-augustus-gene-0.20, maker-scaffold03962-augustus-gene-0.15,
maker-scaffold03963-snap-gene-0.21, maker-scaffold03963-snap-gene-0.22, maker-scaffold03967-snap-gene-0.20, maker-scaffold03971-augustus-gene-0.14, maker-scaffold03974-snap-gene-0.22, maker-scaffold03975-augustus-gene-0.20, maker-scaffold03975-snap-gene-0.23, maker-scaffold03977-augustus-gene-0.8, maker-scaffold03977-augustus-gene-0.9, maker-scaffold03980-augustus-gene-0.14, maker-scaffold03983-snap-gene-0.26, maker-scaffold03984-augustus-gene-0.27, maker-scaffold03986-snap-gene-0.12, maker-scaffold03988-snap-gene-0.27, maker-scaffold03988-snap-gene-0.28, maker-scaffold03990-snap-gene-0.20, maker-scaffold03992-snap-gene-0.6, maker-scaffold03995-augustus-gene-0.12, maker-scaffold03995-augustus-gene-0.13, maker-scaffold03997-augustus-gene-0.24, maker-scaffold03998-snap-gene-0.15, maker-scaffold04000-snap-gene-0.22, maker-scaffold04002-augustus-gene-0.20, maker-scaffold04002-snap-gene-0.22, maker-scaffold04005-augustus-gene-0.15,
maker-scaffold04010-augustus-gene-0.14, maker-scaffold04017-augustus-gene-0.20, maker-scaffold04024-augustus-gene-0.13, maker-scaffold04025-snap-gene-0.28, maker-scaffold04026-augustus-gene-0.13, maker-scaffold04026-snap-gene-0.15, maker-scaffold04032-augustus-gene-0.16, maker-scaffold04035-augustus-gene-0.13, maker-scaffold04039-augustus-gene-0.14, maker-scaffold04040-augustus-gene-0.14, maker-scaffold04042-augustus-gene-0.14, maker-scaffold04048-augustus-gene-0.14, maker-scaffold04049-augustus-gene-0.18, maker-scaffold04053-augustus-gene-0.11, maker-scaffold04054-augustus-gene-0.13, maker-scaffold04054-snap-gene-0.16, maker-scaffold04055-augustus-gene-0.18, maker-scaffold04055-augustus-gene-0.19, maker-scaffold04055-augustus-gene-0.20, maker-scaffold04058-augustus-gene-0.21, maker-scaffold04058-snap-gene-0.24, maker-scaffold04061-augustus-gene-0.8, maker-scaffold04062-augustus-gene-0.22, maker-scaffold04062-snap-gene-0.25, maker-scaffold04065-augustus-gene-0.5,
maker-scaffold04070-augustus-gene-0.9, maker-scaffold04070-snap-gene-0.14, maker-scaffold04072-augustus-gene-0.15, maker-scaffold04072-snap-gene-0.21, maker-scaffold04074-snap-gene-0.7, maker-scaffold04076-augustus-gene-0.16, maker-scaffold04076-augustus-gene-0.17, maker-scaffold04076-augustus-gene-0.19, maker-scaffold04077-snap-gene-0.6, maker-scaffold04078-augustus-gene-0.16, maker-scaffold04083-augustus-gene-0.23, maker-scaffold04084-augustus-gene-0.16, maker-scaffold04084-augustus-gene-0.17, maker-scaffold04084-snap-gene-0.21, maker-scaffold04088-augustus-gene-0.13, maker-scaffold04093-snap-gene-0.26, maker-scaffold04094-augustus-gene-0.12, maker-scaffold04095-augustus-gene-0.12, maker-scaffold04096-snap-gene-0.17, maker-scaffold04097-augustus-gene-0.20, maker-scaffold04097-augustus-gene-0.21, maker-scaffold04097-snap-gene-0.24, maker-scaffold04097-snap-gene-0.26, maker-scaffold04098-augustus-gene-0.14, maker-scaffold04101-snap-gene-0.20,
maker-scaffold04102-augustus-gene-0.32, maker-scaffold04103-augustus-gene-0.16, maker-scaffold04104-augustus-gene-0.15, maker-scaffold04107-augustus-gene-0.9, maker-scaffold04111-augustus-gene-0.15, maker-scaffold04113-augustus-gene-0.9, maker-scaffold04116-snap-gene-0.29, maker-scaffold04119-augustus-gene-0.17, maker-scaffold04119-snap-gene-0.20, maker-scaffold04120-augustus-gene-0.22, maker-scaffold04124-snap-gene-0.24, maker-scaffold04125-snap-gene-0.13, maker-scaffold04127-augustus-gene-0.9, maker-scaffold04129-snap-gene-0.22, maker-scaffold04130-augustus-gene-0.28, maker-scaffold04131-augustus-gene-0.13, maker-scaffold04132-augustus-gene-0.10, maker-scaffold04133-augustus-gene-0.14, maker-scaffold04133-snap-gene-0.18, maker-scaffold04141-snap-gene-0.10, maker-scaffold04142-snap-gene-0.16, maker-scaffold04142-snap-gene-0.17, maker-scaffold04145-snap-gene-0.9, maker-scaffold04146-augustus-gene-0.20, maker-scaffold04146-augustus-gene-0.21,
maker-scaffold04147-snap-gene-0.21, maker-scaffold04150-augustus-gene-0.12, maker-scaffold04153-snap-gene-0.14, maker-scaffold04154-snap-gene-0.20, maker-scaffold04161-snap-gene-0.26, maker-scaffold04163-augustus-gene-0.23, maker-scaffold04165-augustus-gene-0.21, maker-scaffold04166-snap-gene-0.11, maker-scaffold04168-augustus-gene-0.21, maker-scaffold04172-augustus-gene-0.12, maker-scaffold04174-augustus-gene-0.17, maker-scaffold04180-augustus-gene-0.9, maker-scaffold04180-snap-gene-0.10, maker-scaffold04181-augustus-gene-0.25, maker-scaffold04184-augustus-gene-0.12, maker-scaffold04189-snap-gene-0.19, maker-scaffold04193-snap-gene-0.13, maker-scaffold04198-augustus-gene-0.15, maker-scaffold04203-snap-gene-0.21, maker-scaffold04205-augustus-gene-0.14, maker-scaffold04205-snap-gene-0.15, maker-scaffold04206-snap-gene-0.33, maker-scaffold04207-snap-gene-0.25, maker-scaffold04209-augustus-gene-0.16, maker-scaffold04209-snap-gene-0.17,
maker-scaffold04209-snap-gene-0.19, maker-scaffold04210-augustus-gene-0.17, maker-scaffold04212-augustus-gene-0.25, maker-scaffold04214-snap-gene-0.12, maker-scaffold04215-augustus-gene-0.15, maker-scaffold04215-snap-gene-0.18, maker-scaffold04216-augustus-gene-0.18, maker-scaffold04218-snap-gene-0.20, maker-scaffold04219-augustus-gene-0.14, maker-scaffold04221-augustus-gene-0.10, maker-scaffold04222-augustus-gene-0.12, maker-scaffold04224-augustus-gene-0.20, maker-scaffold04229-snap-gene-0.8, maker-scaffold04230-snap-gene-0.20, maker-scaffold04231-augustus-gene-0.27, maker-scaffold04231-augustus-gene-0.28, maker-scaffold04231-augustus-gene-0.29, maker-scaffold04231-snap-gene-0.31, maker-scaffold04232-snap-gene-0.20, maker-scaffold04233-augustus-gene-0.17, maker-scaffold04233-snap-gene-0.20, maker-scaffold04235-snap-gene-0.15, maker-scaffold04236-snap-gene-0.20, maker-scaffold04237-snap-gene-0.17, maker-scaffold04242-snap-gene-0.15,
maker-scaffold04243-augustus-gene-0.17, maker-scaffold04250-snap-gene-0.26, maker-scaffold04251-augustus-gene-0.18, maker-scaffold04252-augustus-gene-0.10, maker-scaffold04253-augustus-gene-0.9, maker-scaffold04256-snap-gene-0.18, maker-scaffold04258-snap-gene-0.19, maker-scaffold04268-augustus-gene-0.16, maker-scaffold04269-augustus-gene-0.24, maker-scaffold04269-snap-gene-0.30, maker-scaffold04271-augustus-gene-0.28, maker-scaffold04284-snap-gene-0.21, maker-scaffold04286-snap-gene-0.21, maker-scaffold04293-snap-gene-0.20, maker-scaffold04294-augustus-gene-0.16, maker-scaffold04294-augustus-gene-0.17, maker-scaffold04295-snap-gene-0.19, maker-scaffold04297-augustus-gene-0.15, maker-scaffold04297-snap-gene-0.16, maker-scaffold04298-augustus-gene-0.15, maker-scaffold04298-snap-gene-0.20, maker-scaffold04299-snap-gene-0.24, maker-scaffold04300-snap-gene-0.27, maker-scaffold04302-snap-gene-0.18, maker-scaffold04305-snap-gene-0.20,
maker-scaffold04308-augustus-gene-0.16, maker-scaffold04308-snap-gene-0.19, maker-scaffold04311-augustus-gene-0.23, maker-scaffold04312-snap-gene-0.20, maker-scaffold04312-snap-gene-0.21, maker-scaffold04312-snap-gene-0.22, maker-scaffold04313-augustus-gene-0.19, maker-scaffold04315-augustus-gene-0.20, maker-scaffold04316-snap-gene-0.20, maker-scaffold04318-snap-gene-0.17, maker-scaffold04319-augustus-gene-0.8, maker-scaffold04324-augustus-gene-0.9, maker-scaffold04324-snap-gene-0.13, maker-scaffold04325-augustus-gene-0.6, maker-scaffold04332-augustus-gene-0.14, maker-scaffold04333-augustus-gene-0.12, maker-scaffold04333-augustus-gene-0.13, maker-scaffold04333-augustus-gene-0.14, maker-scaffold04336-augustus-gene-0.22, maker-scaffold04339-snap-gene-0.22, maker-scaffold04340-snap-gene-0.9, maker-scaffold04341-snap-gene-0.22, maker-scaffold04342-augustus-gene-0.14, maker-scaffold04344-augustus-gene-0.9, maker-scaffold04345-augustus-gene-0.10,
maker-scaffold04346-augustus-gene-0.32, maker-scaffold04350-snap-gene-0.23, maker-scaffold04358-augustus-gene-0.15, maker-scaffold04359-snap-gene-0.13, maker-scaffold04359-snap-gene-0.15, maker-scaffold04363-augustus-gene-0.10, maker-scaffold04367-snap-gene-0.15, maker-scaffold04371-snap-gene-0.18, maker-scaffold04373-augustus-gene-0.13, maker-scaffold04373-augustus-gene-0.14, maker-scaffold04373-snap-gene-0.15, maker-scaffold04374-snap-gene-0.16, maker-scaffold04375-augustus-gene-0.15, maker-scaffold04375-snap-gene-0.19, maker-scaffold04381-snap-gene-0.16, maker-scaffold04384-snap-gene-0.19, maker-scaffold04385-augustus-gene-0.24, maker-scaffold04388-snap-gene-0.19, maker-scaffold04391-snap-gene-0.17, maker-scaffold04398-augustus-gene-0.19, maker-scaffold04398-snap-gene-0.22, maker-scaffold04399-augustus-gene-0.11, maker-scaffold04399-augustus-gene-0.12, maker-scaffold04405-snap-gene-0.24, maker-scaffold04406-augustus-gene-0.22,
maker-scaffold04410-snap-gene-0.23, maker-scaffold04411-augustus-gene-0.15, maker-scaffold04412-augustus-gene-0.17, maker-scaffold04414-augustus-gene-0.22, maker-scaffold04414-snap-gene-0.27, maker-scaffold04415-augustus-gene-0.13, maker-scaffold04418-augustus-gene-0.7, maker-scaffold04419-augustus-gene-0.21, maker-scaffold04419-augustus-gene-0.22, maker-scaffold04419-snap-gene-0.23, maker-scaffold04420-augustus-gene-0.13, maker-scaffold04420-augustus-gene-0.14, maker-scaffold04423-augustus-gene-0.13, maker-scaffold04424-augustus-gene-0.15, maker-scaffold04425-augustus-gene-0.12, maker-scaffold04425-snap-gene-0.19, maker-scaffold04429-augustus-gene-0.13, maker-scaffold04441-snap-gene-0.17, maker-scaffold04445-augustus-gene-0.11, maker-scaffold04445-snap-gene-0.15, maker-scaffold04447-augustus-gene-0.8, maker-scaffold04448-snap-gene-0.14, maker-scaffold04450-snap-gene-0.17, maker-scaffold04452-augustus-gene-0.9, maker-scaffold04453-augustus-gene-0.15,
maker-scaffold04454-snap-gene-0.11, maker-scaffold04454-snap-gene-0.12, maker-scaffold04455-snap-gene-0.25, maker-scaffold04458-snap-gene-0.18, maker-scaffold04459-snap-gene-0.26, maker-scaffold04460-augustus-gene-0.17, maker-scaffold04461-augustus-gene-0.22, maker-scaffold04462-snap-gene-0.24, maker-scaffold04463-augustus-gene-0.5, maker-scaffold04469-snap-gene-0.20, maker-scaffold04470-augustus-gene-0.20, maker-scaffold04471-augustus-gene-0.8, maker-scaffold04471-augustus-gene-0.9, maker-scaffold04472-augustus-gene-0.14, maker-scaffold04473-augustus-gene-0.11, maker-scaffold04474-augustus-gene-0.18, maker-scaffold04476-snap-gene-0.19, maker-scaffold04477-augustus-gene-0.14, maker-scaffold04477-augustus-gene-0.15, maker-scaffold04478-snap-gene-0.20, maker-scaffold04479-snap-gene-0.9, maker-scaffold04480-snap-gene-0.14, maker-scaffold04483-snap-gene-0.14, maker-scaffold04484-snap-gene-0.22, maker-scaffold04487-augustus-gene-0.16,
maker-scaffold04488-snap-gene-0.27, maker-scaffold04490-augustus-gene-0.13, maker-scaffold04492-snap-gene-0.18, maker-scaffold04502-snap-gene-0.30, maker-scaffold04504-augustus-gene-0.14, maker-scaffold04505-augustus-gene-0.11, maker-scaffold04505-augustus-gene-0.13, maker-scaffold04506-augustus-gene-0.18, maker-scaffold04508-augustus-gene-0.9, maker-scaffold04508-snap-gene-0.12, maker-scaffold04509-augustus-gene-0.15, maker-scaffold04511-augustus-gene-0.17, maker-scaffold04511-augustus-gene-0.18, maker-scaffold04515-snap-gene-0.13, maker-scaffold04516-augustus-gene-0.15, maker-scaffold04517-augustus-gene-0.19, maker-scaffold04519-snap-gene-0.18, maker-scaffold04519-snap-gene-0.19, maker-scaffold04520-snap-gene-0.19, maker-scaffold04522-augustus-gene-0.21, maker-scaffold04523-augustus-gene-0.18, maker-scaffold04528-snap-gene-0.14, maker-scaffold04530-augustus-gene-0.14, maker-scaffold04530-snap-gene-0.15, maker-scaffold04531-augustus-gene-0.23,
maker-scaffold04531-snap-gene-0.24, maker-scaffold04533-augustus-gene-0.7, maker-scaffold04535-snap-gene-0.21, maker-scaffold04540-augustus-gene-0.9, maker-scaffold04541-snap-gene-0.11, maker-scaffold04544-augustus-gene-0.14, maker-scaffold04545-augustus-gene-0.16, maker-scaffold04546-augustus-gene-0.22, maker-scaffold04549-augustus-gene-0.3, maker-scaffold04550-snap-gene-0.21, maker-scaffold04550-snap-gene-0.22, maker-scaffold04550-snap-gene-0.24, maker-scaffold04555-augustus-gene-0.11, maker-scaffold04558-augustus-gene-0.8, maker-scaffold04558-augustus-gene-0.9, maker-scaffold04559-snap-gene-0.22, maker-scaffold04560-augustus-gene-0.8, maker-scaffold04561-augustus-gene-0.18, maker-scaffold04563-augustus-gene-0.8, maker-scaffold04563-snap-gene-0.12, maker-scaffold04564-augustus-gene-0.13, maker-scaffold04566-augustus-gene-0.10, maker-scaffold04568-augustus-gene-0.12, maker-scaffold04571-augustus-gene-0.18, maker-scaffold04577-snap-gene-0.13,
maker-scaffold04578-augustus-gene-0.22, maker-scaffold04579-augustus-gene-0.18, maker-scaffold04583-augustus-gene-0.15, maker-scaffold04586-snap-gene-0.14, maker-scaffold04588-snap-gene-0.20, maker-scaffold04594-augustus-gene-0.23, maker-scaffold04595-augustus-gene-0.20, maker-scaffold04595-snap-gene-0.22, maker-scaffold04599-augustus-gene-0.12, maker-scaffold04602-augustus-gene-0.20, maker-scaffold04603-augustus-gene-0.23, maker-scaffold04603-snap-gene-0.26, maker-scaffold04604-snap-gene-0.22, maker-scaffold04609-snap-gene-0.29, maker-scaffold04612-augustus-gene-0.7, maker-scaffold04613-snap-gene-0.19, maker-scaffold04616-augustus-gene-0.19, maker-scaffold04620-augustus-gene-0.15, maker-scaffold04623-snap-gene-0.11, maker-scaffold04624-augustus-gene-0.18, maker-scaffold04625-augustus-gene-0.19, maker-scaffold04626-augustus-gene-0.2, maker-scaffold04629-snap-gene-0.18, maker-scaffold04632-augustus-gene-0.17, maker-scaffold04634-augustus-gene-0.15,
maker-scaffold04635-augustus-gene-0.15, maker-scaffold04635-augustus-gene-0.16, maker-scaffold04635-snap-gene-0.20, maker-scaffold04638-augustus-gene-0.13, maker-scaffold04638-snap-gene-0.14, maker-scaffold04643-augustus-gene-0.13, maker-scaffold04652-augustus-gene-0.17, maker-scaffold04652-snap-gene-0.21, maker-scaffold04653-snap-gene-0.25, maker-scaffold04656-augustus-gene-0.20, maker-scaffold04659-snap-gene-0.12, maker-scaffold04662-augustus-gene-0.23, maker-scaffold04663-snap-gene-0.15, maker-scaffold04665-augustus-gene-0.12, maker-scaffold04666-snap-gene-0.8, maker-scaffold04668-augustus-gene-0.19, maker-scaffold04668-snap-gene-0.22, maker-scaffold04670-snap-gene-0.19, maker-scaffold04672-augustus-gene-0.5, maker-scaffold04673-snap-gene-0.16, maker-scaffold04674-snap-gene-0.16, maker-scaffold04676-augustus-gene-0.13, maker-scaffold04676-snap-gene-0.15, maker-scaffold04679-augustus-gene-0.18, maker-scaffold04679-snap-gene-0.21,
maker-scaffold04680-augustus-gene-0.20, maker-scaffold04691-snap-gene-0.6, maker-scaffold04694-snap-gene-0.21, maker-scaffold04694-snap-gene-0.27, maker-scaffold04696-augustus-gene-0.15, maker-scaffold04697-augustus-gene-0.17, maker-scaffold04699-snap-gene-0.13, maker-scaffold04702-snap-gene-0.15, maker-scaffold04710-augustus-gene-0.14, maker-scaffold04718-snap-gene-0.18, maker-scaffold04722-augustus-gene-0.16, maker-scaffold04722-snap-gene-0.18, maker-scaffold04727-snap-gene-0.22, maker-scaffold04729-augustus-gene-0.13, maker-scaffold04729-snap-gene-0.17, maker-scaffold04732-augustus-gene-0.13, maker-scaffold04733-augustus-gene-0.9, maker-scaffold04737-augustus-gene-0.23, maker-scaffold04739-augustus-gene-0.10, maker-scaffold04742-snap-gene-0.23, maker-scaffold04745-augustus-gene-0.13, maker-scaffold04748-snap-gene-0.25, maker-scaffold04752-snap-gene-0.13, maker-scaffold04752-snap-gene-0.15, maker-scaffold04753-snap-gene-0.27,
maker-scaffold04756-augustus-gene-0.11, maker-scaffold04757-snap-gene-0.18, maker-scaffold04757-snap-gene-0.19, maker-scaffold04758-snap-gene-0.15, maker-scaffold04762-augustus-gene-0.18, maker-scaffold04765-snap-gene-0.14, maker-scaffold04769-augustus-gene-0.18, maker-scaffold04773-augustus-gene-0.17, maker-scaffold04775-augustus-gene-0.15, maker-scaffold04776-snap-gene-0.12, maker-scaffold04778-augustus-gene-0.6, maker-scaffold04780-augustus-gene-0.27, maker-scaffold04781-augustus-gene-0.7, maker-scaffold04782-snap-gene-0.25, maker-scaffold04784-augustus-gene-0.13, maker-scaffold04784-augustus-gene-0.14, maker-scaffold04786-snap-gene-0.14, maker-scaffold04790-snap-gene-0.21, maker-scaffold04793-augustus-gene-0.3, maker-scaffold04794-snap-gene-0.15, maker-scaffold04806-augustus-gene-0.14, maker-scaffold04809-augustus-gene-0.15, maker-scaffold04809-augustus-gene-0.16, maker-scaffold04815-augustus-gene-0.12, maker-scaffold04816-augustus-gene-0.20,
maker-scaffold04819-snap-gene-0.10, maker-scaffold04821-snap-gene-0.21, maker-scaffold04823-snap-gene-0.13, maker-scaffold04826-snap-gene-0.17, maker-scaffold04829-snap-gene-0.16, maker-scaffold04832-snap-gene-0.20, maker-scaffold04833-snap-gene-0.20, maker-scaffold04837-snap-gene-0.22, maker-scaffold04837-snap-gene-0.23, maker-scaffold04840-snap-gene-0.13, maker-scaffold04845-snap-gene-0.8, maker-scaffold04848-augustus-gene-0.18, maker-scaffold04848-snap-gene-0.22, maker-scaffold04854-augustus-gene-0.13, maker-scaffold04854-snap-gene-0.14, maker-scaffold04855-snap-gene-0.15, maker-scaffold04858-snap-gene-0.9, maker-scaffold04859-augustus-gene-0.18, maker-scaffold04859-augustus-gene-0.19, maker-scaffold04860-snap-gene-0.6, maker-scaffold04860-snap-gene-0.7, maker-scaffold04863-augustus-gene-0.18, maker-scaffold04869-augustus-gene-0.17, maker-scaffold04871-augustus-gene-0.13, maker-scaffold04874-augustus-gene-0.8,
maker-scaffold04875-augustus-gene-0.15, maker-scaffold04876-snap-gene-0.25, maker-scaffold04881-augustus-gene-0.17, maker-scaffold04883-augustus-gene-0.17, maker-scaffold04883-snap-gene-0.20, maker-scaffold04884-snap-gene-0.23, maker-scaffold04885-augustus-gene-0.16, maker-scaffold04885-snap-gene-0.17, maker-scaffold04887-snap-gene-0.11, maker-scaffold04889-augustus-gene-0.25, maker-scaffold04889-snap-gene-0.29, maker-scaffold04893-snap-gene-0.14, maker-scaffold04894-augustus-gene-0.28, maker-scaffold04895-augustus-gene-0.20, maker-scaffold04897-augustus-gene-0.10, maker-scaffold04900-augustus-gene-0.33, maker-scaffold04901-snap-gene-0.18, maker-scaffold04902-snap-gene-0.18, maker-scaffold04903-snap-gene-0.20, maker-scaffold04907-augustus-gene-0.11, maker-scaffold04909-augustus-gene-0.25, maker-scaffold04909-augustus-gene-0.27, maker-scaffold04916-snap-gene-0.10, maker-scaffold04917-augustus-gene-0.7, maker-scaffold04920-snap-gene-0.14,
maker-scaffold04921-snap-gene-0.16, maker-scaffold04924-augustus-gene-0.13, maker-scaffold04924-augustus-gene-0.14, maker-scaffold04925-snap-gene-0.21, maker-scaffold04927-snap-gene-0.21, maker-scaffold04929-augustus-gene-0.16, maker-scaffold04938-snap-gene-0.14, maker-scaffold04941-snap-gene-0.15, maker-scaffold04945-augustus-gene-0.14, maker-scaffold04947-augustus-gene-0.13, maker-scaffold04948-augustus-gene-0.20, maker-scaffold04948-snap-gene-0.21, maker-scaffold04950-augustus-gene-0.16, maker-scaffold04951-augustus-gene-0.12, maker-scaffold04951-augustus-gene-0.13, maker-scaffold04952-augustus-gene-0.20, maker-scaffold04954-snap-gene-0.17, maker-scaffold04955-snap-gene-0.15, maker-scaffold04956-snap-gene-0.17, maker-scaffold04957-augustus-gene-0.18, maker-scaffold04962-augustus-gene-0.15, maker-scaffold04965-augustus-gene-0.21, maker-scaffold04966-augustus-gene-0.12, maker-scaffold04968-snap-gene-0.17, maker-scaffold04969-snap-gene-0.20,
maker-scaffold04971-augustus-gene-0.17, maker-scaffold04972-snap-gene-0.10, maker-scaffold04975-snap-gene-0.14, maker-scaffold04980-augustus-gene-0.6, maker-scaffold04980-augustus-gene-0.7, maker-scaffold04982-augustus-gene-0.16, maker-scaffold04983-augustus-gene-0.19, maker-scaffold04988-snap-gene-0.22, maker-scaffold04988-snap-gene-0.23, maker-scaffold04996-augustus-gene-0.20, maker-scaffold04999-augustus-gene-0.20, maker-scaffold04999-augustus-gene-0.23, maker-scaffold04999-snap-gene-0.26, maker-scaffold05001-augustus-gene-0.10, maker-scaffold05004-snap-gene-0.13, maker-scaffold05005-augustus-gene-0.24, maker-scaffold05008-snap-gene-0.32, maker-scaffold05013-augustus-gene-0.7, maker-scaffold05014-augustus-gene-0.15, maker-scaffold05014-augustus-gene-0.16, maker-scaffold05017-augustus-gene-0.14, maker-scaffold05018-augustus-gene-0.21, maker-scaffold05022-augustus-gene-0.12, maker-scaffold05022-snap-gene-0.13, maker-scaffold05031-augustus-gene-0.11,
maker-scaffold05038-snap-gene-0.14, maker-scaffold05041-snap-gene-0.17, maker-scaffold05041-snap-gene-0.18, maker-scaffold05045-augustus-gene-0.19, maker-scaffold05052-augustus-gene-0.15, maker-scaffold05057-augustus-gene-0.12, maker-scaffold05059-augustus-gene-0.10, maker-scaffold05061-augustus-gene-0.13, maker-scaffold05064-augustus-gene-0.15, maker-scaffold05069-augustus-gene-0.8, maker-scaffold05072-snap-gene-0.19, maker-scaffold05072-snap-gene-0.20, maker-scaffold05072-snap-gene-0.21, maker-scaffold05075-augustus-gene-0.13, maker-scaffold05076-snap-gene-0.16, maker-scaffold05077-augustus-gene-0.6, maker-scaffold05080-snap-gene-0.14, maker-scaffold05082-augustus-gene-0.12, maker-scaffold05084-augustus-gene-0.12, maker-scaffold05091-snap-gene-0.18, maker-scaffold05092-snap-gene-0.21, maker-scaffold05094-augustus-gene-0.19, maker-scaffold05096-snap-gene-0.12, maker-scaffold05098-augustus-gene-0.21, maker-scaffold05100-snap-gene-0.17,
maker-scaffold05105-augustus-gene-0.14, maker-scaffold05105-snap-gene-0.17, maker-scaffold05106-augustus-gene-0.10, maker-scaffold05112-snap-gene-0.16, maker-scaffold05115-augustus-gene-0.23, maker-scaffold05115-snap-gene-0.26, maker-scaffold05115-snap-gene-0.28, maker-scaffold05117-snap-gene-0.12, maker-scaffold05118-augustus-gene-0.10, maker-scaffold05118-augustus-gene-0.11, maker-scaffold05119-augustus-gene-0.15, maker-scaffold05121-augustus-gene-0.15, maker-scaffold05121-augustus-gene-0.17, maker-scaffold05128-snap-gene-0.17, maker-scaffold05130-augustus-gene-0.14, maker-scaffold05131-augustus-gene-0.18, maker-scaffold05135-augustus-gene-0.5, maker-scaffold05137-snap-gene-0.14, maker-scaffold05138-augustus-gene-0.11, maker-scaffold05138-snap-gene-0.13, maker-scaffold05138-snap-gene-0.15, maker-scaffold05139-augustus-gene-0.5, maker-scaffold05141-snap-gene-0.20, maker-scaffold05144-augustus-gene-0.10, maker-scaffold05146-augustus-gene-0.12,
maker-scaffold05148-augustus-gene-0.17, maker-scaffold05150-augustus-gene-0.17, maker-scaffold05153-augustus-gene-0.11, maker-scaffold05153-snap-gene-0.12, maker-scaffold05155-snap-gene-0.17, maker-scaffold05159-augustus-gene-0.20, maker-scaffold05160-snap-gene-0.13, maker-scaffold05161-augustus-gene-0.16, maker-scaffold05163-augustus-gene-0.15, maker-scaffold05166-augustus-gene-0.16, maker-scaffold05168-augustus-gene-0.16, maker-scaffold05176-augustus-gene-0.6, maker-scaffold05176-snap-gene-0.9, maker-scaffold05178-augustus-gene-0.18, maker-scaffold05179-augustus-gene-0.16, maker-scaffold05179-augustus-gene-0.17, maker-scaffold05180-augustus-gene-0.8, maker-scaffold05180-augustus-gene-0.9, maker-scaffold05183-snap-gene-0.22, maker-scaffold05186-snap-gene-0.20, maker-scaffold05190-snap-gene-0.18, maker-scaffold05193-snap-gene-0.24, maker-scaffold05193-snap-gene-0.25, maker-scaffold05198-augustus-gene-0.14, maker-scaffold05199-augustus-gene-0.20,
maker-scaffold05199-snap-gene-0.27, maker-scaffold05202-snap-gene-0.11, maker-scaffold05203-augustus-gene-0.12, maker-scaffold05204-snap-gene-0.8, maker-scaffold05207-snap-gene-0.17, maker-scaffold05207-snap-gene-0.18, maker-scaffold05209-snap-gene-0.14, maker-scaffold05212-augustus-gene-0.8, maker-scaffold05216-augustus-gene-0.13, maker-scaffold05222-augustus-gene-0.14, maker-scaffold05223-snap-gene-0.15, maker-scaffold05224-augustus-gene-0.17, maker-scaffold05224-snap-gene-0.18, maker-scaffold05226-augustus-gene-0.11, maker-scaffold05227-snap-gene-0.14, maker-scaffold05228-augustus-gene-0.14, maker-scaffold05230-augustus-gene-0.10, maker-scaffold05232-snap-gene-0.20, maker-scaffold05233-augustus-gene-0.6, maker-scaffold05238-augustus-gene-0.8, maker-scaffold05239-snap-gene-0.20, maker-scaffold05244-augustus-gene-0.12, maker-scaffold05245-snap-gene-0.13, maker-scaffold05245-snap-gene-0.14, maker-scaffold05246-augustus-gene-0.6,
maker-scaffold05253-snap-gene-0.15, maker-scaffold05254-augustus-gene-0.14, maker-scaffold05254-snap-gene-0.15, maker-scaffold05257-augustus-gene-0.10, maker-scaffold05258-augustus-gene-0.16, maker-scaffold05259-snap-gene-0.13, maker-scaffold05265-snap-gene-0.13, maker-scaffold05268-snap-gene-0.7, maker-scaffold05270-snap-gene-0.16, maker-scaffold05271-augustus-gene-0.12, maker-scaffold05271-snap-gene-0.16, maker-scaffold05273-augustus-gene-0.19, maker-scaffold05273-snap-gene-0.23, maker-scaffold05275-snap-gene-0.9, maker-scaffold05279-snap-gene-0.22, maker-scaffold05280-augustus-gene-0.16, maker-scaffold05282-augustus-gene-0.18, maker-scaffold05288-augustus-gene-0.25, maker-scaffold05288-snap-gene-0.26, maker-scaffold05288-snap-gene-0.27, maker-scaffold05289-augustus-gene-0.22, maker-scaffold05290-snap-gene-0.24, maker-scaffold05293-augustus-gene-0.10, maker-scaffold05295-augustus-gene-0.26, maker-scaffold05296-snap-gene-0.13
